Isoprenoid biosynthesis in Pseudoduganella albidiflava DSM 17472

Genome GCF_004322755.1 (Betaproteobacteria); 10 of 18 orthologous groups present.

- GlpA, Glycerol-3-phosphate dehydrogenase (COG0578; EC 1.1.5.3): EYF70_RS14195 (WP_131145992.1, 522 aa)
  a quinone + sn-glycerol 3-phosphate = dihydroxyacetone phosphate + a quinol
- GpsA, Glycerol-3-phosphate dehydrogenase (COG0240; EC 1.1.1.94): EYF70_RS27395 (WP_131148191.1, 351 aa)
  (1) sn-glycerol 3-phosphate + NAD(+) = dihydroxyacetone phosphate + NADH + H(+). (2) sn-glycerol 3-phosphate + NADP(+) = dihydroxyacetone phosphate + NADPH + H(+)
- LldD, Isopentenyl-diphosphate delta-isomerase (COG1304; EC 5.3.3.2): EYF70_RS10610 (WP_131145361.1, 377 aa)
  isopentenyl diphosphate = dimethylallyl diphosphate
- Dxr, 1-deoxy-D-xylulose 5-phosphate reductoisomerase (COG0743; EC 1.1.1.267): EYF70_RS10125 (WP_131145283.1, 400 aa)
  2-C-methyl-D-erythritol 4-phosphate + NADP(+) = 1-deoxy-D-xylulose 5-phosphate + NADPH + H(+)
- IspA, Geranylgeranyl pyrophosphate synthase (COG0142; EC 2.5.1.10): EYF70_RS23100 (WP_229420948.1, 309 aa), EYF70_RS24205 (WP_131147680.1, 301 aa), EYF70_RS25685 (WP_131147917.1, 342 aa)
  isopentenyl diphosphate + (2E)-geranyl diphosphate = (2E,6E)-farnesyl diphosphate + diphosphate
- IspD, 2-C-methyl-D-erythritol 4-phosphate cytidylyltransferase (COG1211; EC 2.7.7.60): EYF70_RS06730 (WP_131144720.1, 229 aa)
  2-C-methyl-D-erythritol 4-phosphate + CTP + H(+) = 4-CDP-2-C-methyl-D-erythritol + diphosphate
- IspE, 4-diphosphocytidyl-2-C-methyl-D-erythritol 2-phosphate synthase (COG1947; EC 2.7.1.148): EYF70_RS26525 (WP_131148064.1, 300 aa)
  4-CDP-2-C-methyl-D-erythritol + ATP = 4-CDP-2-C-methyl-D-erythritol 2-phosphate + ADP + H(+)
- IspF, 2-C-methyl-D-erythritol 2,4-cyclodiphosphate synthase (COG0245; EC 4.6.1.12): EYF70_RS06735 (WP_131144721.1, 164 aa)
  4-CDP-2-C-methyl-D-erythritol 2-phosphate = 2-C-methyl-D-erythritol 2,4-cyclic diphosphate + CMP
- IspG, 4-hydroxy-3-methylbut-2-enyl diphosphate synthase IspG/GcpE (COG0821; EC 1.17.7.1;EC 1.17.7.3): EYF70_RS06110 (WP_131144614.1, 426 aa)
  (2E)-4-hydroxy-3-methylbut-2-enyl diphosphate + 2 oxidized [2Fe-2S]-[ferredoxin] + H2O = 2-C-methyl-D-erythritol 2,4-cyclic diphosphate + 2 reduced [2Fe-2S]-[ferredoxin] + H(+); (2E)-4-hydroxy-3-methylbut-2-enyl diphosphate + oxidized [flavodoxin] + H2O + 2 H(+) = 2-C-methyl-D-erythritol 2,4-cyclic diphosphate + reduced [flavodoxin]
- IspH, 4-Hydroxy-3-methylbut-2-enyl diphosphate reductase IspH (COG0761; EC 1.17.7.4): EYF70_RS04035 (WP_131144251.1, 310 aa)
  (1) isopentenyl diphosphate + 2 oxidized [2Fe-2S]-[ferredoxin] + H2O = (2E)-4-hydroxy-3-methylbut-2-enyl diphosphate + 2 reduced [2Fe-2S]-[ferredoxin] + 2 H(+). (2) dimethylallyl diphosphate + 2 oxidized [2Fe-2S]-[ferredoxin] + H2O = (2E)-4-hydroxy-3-methylbut-2-enyl diphosphate + 2 reduced [2Fe-2S]-[ferredoxin] + 2 H(+)
Not found in this genome: DAK1 (COG2376), GldA (COG0371), PksG (COG3425), HMG1 (COG1257), ERG12 (COG1577), ERG8 (COG3890), MVD1 (COG3407), Idi (COG1443)
